TCA cycle, glyoxylate bypass in Pyruvatibacter mobilis CGMCC 1.15125

Genome GCF_012848855.1 (Alphaproteobacteria); 2 of 2 orthologous groups present.

- AceA, Isocitrate lyase (COG2224; EC 4.1.3.1): HG718_RS02495 (WP_027842293.1, 431 aa)
  D-threo-isocitrate = glyoxylate + succinate
- AceB, Malate synthase (COG2225; EC 2.3.3.9): HG718_RS09420 (WP_160587304.1, 712 aa)
  glyoxylate + acetyl-CoA + H2O = (S)-malate + CoA + H(+)
